Transferases: transferring one-carbon groups (EC 2.1) in the metabolic network rhea_CHLRE of Chlamydomonas reinhardtii (Chlamydomonas smithii)

- 5-methyltetrahydropteroyltriglutamate--homocysteine S-methyltransferase: tetrahydropteroyltri-L-glutamate + L-methionine <=> L-homocysteine + 5-methyltetrahydropteroyltri-L-glutamate [generic compartment 1]. Genes: METE_CHLRE. EC 2.1.1.14
- [histone H3]-lysine(9) N-methyltransferase: N(6)-methyl-L-lysyl(9)-[histone H3] + S-adenosyl-L-homocysteine <=> L-lysyl(9)-[histone H3] + S-adenosyl-L-methionine [generic compartment 1]. Genes: SUVH3_CHLRE. EC 2.1.1.367
